Organism: Actinidia chinensis

Inferred computationally, by protein orthology, from the curated rice pathway; names of forms and residue numbers follow that pathway's proteins.

Steps (the source gives no order; links and order are inferred where one step's product is used by another):

Step 1. Expression of OsNAC2
Outputs: Homologues of OsNAC2
Takes place in: nucleoplasm
Positive regulators: ABA
Where:
  Homologues of OsNAC2 = any of CEY00_Acc30738, CEY00_Acc05752, CEY00_Acc18287, CEY00_Acc29877
  ABA = (+)-abscisate
Leads to: step 3

Step 2. Transcription of OsNAC1/OMTN1 in response to salinity
Outputs: Homologues of OsNAC2
Takes place in: nucleoplasm
Leads to: step 3

Step 3. Expression of OsWRKY17
Outputs: CEY00_Acc16844
Takes place in: nucleoplasm
Inhibitors (-): Homologues of OsNAC2

Step 4. Expression of OsSAPK1
Outputs: Homologues of SAPK1
Takes place in: nucleoplasm
Where:
  Homologues of SAPK1 = any of SAPK1 (CEY00_Acc07976), SAPK1 (CEY00_Acc05421), SAPK1 (CEY00_Acc01201)

Step 5. Expression of MPK5
Outputs: Homologues of MPK5
Takes place in: nucleoplasm
Where:
  Homologues of MPK5 = any of MPK5 (CEY00_Acc25911), MPK5 (CEY00_Acc14911)

Step 6. Expression of MPK8
Outputs: MPK8 (CEY00_Acc14870)
Takes place in: nucleoplasm

Step 7. Expression of MPK15
Outputs: Homologues of MPK15
Takes place in: nucleoplasm
Where:
  Homologues of MPK15 = any of MPK15 (CEY00_Acc22819), MPK15 (CEY00_Acc33172)

Step 8. Expression of OsERF096
Outputs: CEY00_Acc03601
Takes place in: nucleoplasm

Step 9. Expression of OsERF101 (OsRAP2.6)
Outputs: Homologues of OsERF101
Takes place in: nucleoplasm
Where:
  Homologues of OsERF101 = any of CEY00_Acc26857, CEY00_Acc29606, CEY00_Acc08308, CEY00_Acc17964, CEY00_Acc16297

Step 10. Expression of SNAC2 (OsNAC6)
Outputs: Homologues of SNAC2 (OsNAC6)
Takes place in: nucleoplasm
Positive regulators: sodium chloride | Homologues of SERF1
Where:
  Homologues of SNAC2 (OsNAC6) = any of SNAC2 (OsNAC6) (CEY00_Acc05057), SNAC2 (OsNAC6) (CEY00_Acc24103), SNAC2 (OsNAC6) (CEY00_Acc12299)
  Homologues of SERF1 = any of CEY00_Acc05162, CEY00_Acc24126

Step 11. Expression of OsAB15
Outputs: Homologues of ABI5
Takes place in: nucleoplasm
Where:
  Homologues of ABI5 = any of ABI5 (CEY00_Acc30058), ABI5 (CEY00_Acc13428), ABI5 (CEY00_Acc32114), ABI5 (CEY00_Acc22729)

Step 12. Expression of ACA7
Outputs: ACA7 (CEY00_Acc09275)
Takes place in: plasma membrane
Inhibitors (-): Homologues of SERF1 [nucleoplasm]

Step 13. Transcription of OsNAC10 in response to salinity
Outputs: Homologues of OsNAC10
Takes place in: nucleoplasm
Where:
  Homologues of OsNAC10 = any of CEY00_Acc06350, CEY00_Acc32998

Step 14. Transcription of ONAC131 in response to salinity
Outputs: Homologues of OsNAC10
Takes place in: nucleoplasm
Positive regulators: Homologues of OsDRAP1 (aka ERF48, OsERF48)
Where:
  Homologues of OsDRAP1 (aka ERF48, OsERF48) = any of CEY00_Acc01223, CEY00_Acc23959, CEY00_Acc10557, CEY00_Acc04926

Participating genes (35): CEY00_Acc01201, CEY00_Acc01223, CEY00_Acc03601, CEY00_Acc04926, CEY00_Acc05057, CEY00_Acc05162, CEY00_Acc05421, CEY00_Acc05752, CEY00_Acc06350, CEY00_Acc07976, CEY00_Acc08308, CEY00_Acc09275, CEY00_Acc10557, CEY00_Acc12299, CEY00_Acc13428, CEY00_Acc14870, CEY00_Acc14911, CEY00_Acc16297, CEY00_Acc16844, CEY00_Acc17964, CEY00_Acc18287, CEY00_Acc22729, CEY00_Acc22819, CEY00_Acc23959, CEY00_Acc24103, CEY00_Acc24126, CEY00_Acc25911, CEY00_Acc26857, CEY00_Acc29606, CEY00_Acc29877, CEY00_Acc30058, CEY00_Acc30738, CEY00_Acc32114, CEY00_Acc32998, CEY00_Acc33172

These steps make up the pathway: TF network involved in salinity response
Plant Reactome R-ACH-9766881

Part of: Response to salinity